Cell cycle organisation > germline development > male germ cell division > regulatory factor (DUO3)
Chenopodium quinoa, MapMan bin assignment (PLAZA 5.0)

Identifier: 13.7.1.3
Parent bin: Cell cycle organisation > germline development > male germ cell division

Genes assigned to this bin (2):
- AUR62034232
- LOC110693239 (uncharacterized LOC110693239)
